Glyoxylate cycle in Brevibacillus panacihumi W25

Class: Carbohydrate metabolism. Proteins placed by automatic annotation (unreviewed entries).

Sub-pathway: (S)-malate from isocitrate
Step 2 of 2: malate synthase (EC 2.3.3.9). Genes: T458_26140 (V6M0D1)
  glyoxylate + acetyl-CoA + H2O = (S)-malate + CoA + H(+) [RHEA:18181]
